Glycerophospholipid metabolism in Listeria grandensis FSL F6-0971

Class: Membrane lipid metabolism. Proteins placed by automatic annotation (unreviewed entries).

Member: glycerol-3-phosphate dehydrogenase [NAD(P)(+)] (EC 1.1.1.94); glycerol-3-phosphate dehydrogenase (NAD(+)) (EC 1.1.1.8). Genes: gpsA (PGRAN_01270, W7BBK3)
  sn-glycerol 3-phosphate + NAD(+) = dihydroxyacetone phosphate + NADH + H(+) [RHEA:11092]
  sn-glycerol 3-phosphate + NADP(+) = dihydroxyacetone phosphate + NADPH + H(+) [RHEA:11096]
